Organism: Candidatus Viadribacter manganicus A272, genome GCF_001679665.1 (Alphaproteobacteria); 40 of 67 orthologous groups of one pathway present.

- DusA, tRNA-dihydrouridine synthase (COG0042; EC 1.3.1.91): ATE48_RS00485 (WP_066766664.1, 327 aa), ATE48_RS17235 (WP_083197437.1, 331 aa)
- MiaA, tRNA A37 N6-isopentenylltransferase MiaA (COG0324; EC 2.5.1.75): ATE48_RS15785 (WP_066773124.1, 304 aa)
- MiaB, tRNA A37 methylthiotransferase MiaB (COG0621; EC 2.8.4.3): ATE48_RS01485 (WP_066767139.1, 419 aa), ATE48_RS02875 (WP_066767613.1, 441 aa), ATE48_RS10085 (WP_066770913.1, 446 aa)
- TsaB, tRNA A37 threonylcarbamoyladenosine modification protein TsaB (COG1214): ATE48_RS10100 (WP_083197280.1, 192 aa)
- TsaC, tRNA A37 threonylcarbamoyladenosine synthetase subunit TsaC/SUA5/YrdC (COG0009; EC 2.7.7.87): ATE48_RS03240 (WP_066767745.1, 304 aa)
- TsaD, tRNA A37 threonylcarbamoyltransferase TsaD (COG0533; EC 2.3.1.234): ATE48_RS09580 (WP_066770654.1, 363 aa)
- TsaE, tRNA A37 threonylcarbamoyladenosine biosynthesis protein TsaE (COG0802): ATE48_RS12355 (WP_066771959.1, 156 aa)
- TrmB, tRNA G46 N7-methylase TrmB (COG0220; EC 2.1.1.33): ATE48_RS10825 (WP_228126586.1, 225 aa)
- TrmD, tRNA G37 N-methylase TrmD (COG0336; EC 2.1.1.228): ATE48_RS01465 (WP_066767129.1, 221 aa)
- MnmA, tRNA U34 2-thiouridine synthase MnmA/TrmU, contains the PP-loop ATPase domain (COG0482; EC 2.8.1.13): ATE48_RS12595 (WP_066772037.1, 382 aa)
- MnmC, tRNA U34 5-methylaminomethyl-2-thiouridine-forming methyltransferase MnmC (COG4121; EC 2.1.1.61): ATE48_RS14875 (WP_066772814.1, 619 aa)
- MnmE, tRNA U34 5-carboxymethylaminomethyl modifying GTPase MnmE/TrmE (COG0486): ATE48_RS10430 (WP_066771092.1, 436 aa)
- MnmG, tRNA U34 5-carboxymethylaminomethyl modifying enzyme MnmG/GidA (COG0445): ATE48_RS10435 (WP_066771094.1, 654 aa)
- PcnB, tRNA nucleotidyltransferase/poly(A) polymerase (COG0617; EC 2.7.7.72): ATE48_RS06460 (WP_066769123.1, 412 aa)
- QueA, S-adenosylmethionine:tRNA-ribosyltransferase-isomerase (queuine synthetase) (COG0809; EC 2.4.99.17): ATE48_RS01335 (WP_066767092.1, 352 aa)
- QueC, 7-cyano-7-deazaguanine synthase (queuosine biosynthesis) (COG0603; EC 6.3.4.20): ATE48_RS06550 (WP_066769182.1, 230 aa)
- QueD, 6-pyruvoyl-tetrahydropterin synthase (COG0720; EC 4.1.2.50): ATE48_RS03765 (WP_066767954.1, 173 aa)
- QueE, 7-carboxy-7-deazaguanine synthase NrdG/QueE (COG0602; EC:4.3.99.3): ATE48_RS15080 (WP_066772887.1, 250 aa)
- QueFC, NADPH-dependent 7-cyano-7-deazaguanine reductase QueF, C-terminal domain (COG0780; EC 1.7.1.13): ATE48_RS17090 (WP_066773684.1, 150 aa)
- QueG, Epoxyqueuosine reductase QueG (queuosine biosynthesis) (COG1600; EC 1.17.99.6): ATE48_RS06250 (WP_066769019.1, 378 aa)
- Gcd14, tRNA A58 N-methylase Trm61 (COG2519; EC 2.1.1.220): ATE48_RS01905 (WP_066767290.1, 269 aa), ATE48_RS14660 (WP_066772730.1, 353 aa)
- SpoU, tRNA G18 (ribose-2'-O)-methylase SpoU (COG0566; EC 2.1.1.34): ATE48_RS02500 (WP_066767490.1, 268 aa), ATE48_RS12105 (WP_066771868.1, 170 aa), ATE48_RS18840 (WP_228126712.1, 208 aa)
- TadA, tRNA(Arg) A34 adenosine deaminase TadA (COG0590; EC 3.5.4.33): ATE48_RS03875 (WP_228126776.1, 151 aa)
- RluF, tRNA(Tyr)-35 pseudouridylate synthase RluF (COG1187): ATE48_RS03885 (WP_066767998.1, 250 aa), ATE48_RS13995 (WP_066772509.1, 252 aa)
- Tgt, Queuine/archaeosine tRNA-ribosyltransferase (COG0343; EC 2.4.2.29): ATE48_RS01330 (WP_066767089.1, 370 aa)
- TilS, tRNA(Ile)-lysidine synthase TilS/MesJ or tRNA-C32 2-thiocytidine synthase TtcA (COG0037; EC 6.3.4.19;EC 2.8.1.-): ATE48_RS13905 (WP_066772477.1, 411 aa)
- Trm4, tRNA-C34 or C48 C5-methylase Trm4/Trm9 (COG0144; EC:2.1.1.229;EC 2.1.1.-): ATE48_RS02320 (WP_066767435.1, 425 aa), ATE48_RS11990 (WP_066771823.1, 418 aa)
- Trm7, tRNA-C32/G34 (ribose-2'-O)-methylase Trm7 (COG0293; EC 2.1.1.205): ATE48_RS02345 (WP_228126747.1, 234 aa)
- TrmA, tRNA/tmRNA/rRNA uracil-C5-methylase, TrmA/RlmC/RlmD family (COG2265; EC 2.1.1.35;EC 2.1.1.189;EC 2.1.1.190): ATE48_RS16605 (WP_083197424.1, 436 aa)
- TrmFO, Folate-dependent tRNA-U54 methylase TrmFO/GidA (COG1206; EC 2.1.1.74): ATE48_RS18390 (WP_228126704.1, 493 aa)
- TrmJ, tRNA-C32,U32 (ribose-2'-O)-methylase TrmJ or a related methyltransferase (COG0565; EC 2.1.1.200): ATE48_RS02900 (WP_083197496.1, 256 aa)
- Dcm, tRNA-C38 C5-methylase DNMT2/TRDMT1 (COG0270; EC 2.1.1.204): ATE48_RS04985 (WP_066768399.1, 379 aa)
- CmoM, tRNA-U34 5-carboxymethoxyuridine methylase CmoM (COG2227; EC:2.1.1.-): ATE48_RS00945 (WP_066766931.1, 252 aa), ATE48_RS16210 (WP_066773303.1, 340 aa), ATE48_RS19210 (WP_066774411.1, 240 aa)
- TapT, tRNA-U47 aminocarboxypropyltransferase TapT (COG1187; EC:2.5.1.25): ATE48_RS03885 (WP_066767998.1, 250 aa), ATE48_RS13995 (WP_066772509.1, 252 aa)
- TrmL, tRNA(Leu) C34 or U34 (ribose-2'-O)-methylase TrmL, contains SPOUT domain (COG0219; EC 2.1.1.207): ATE48_RS06440 (WP_066769106.1, 154 aa)
- TrmN6, tRNA1(Val) A37 N6-methylase TrmN6 (COG4123; EC 2.1.1.223): ATE48_RS16340 (WP_066773355.1, 245 aa)
- TrmO, tRNA (Thr-GGU) A37 N6-methylase (COG1720; EC 2.1.1.-): ATE48_RS09855 (WP_066770802.1, 154 aa)
- TrmR, tRNA 5-hydroxyU34 O-methylase TrmR/YrrM (COG4122; EC 2.1.1.-): ATE48_RS10050 (WP_066770896.1, 223 aa), ATE48_RS16915 (WP_066773626.1, 249 aa)
- TruA, tRNA-U38,U39,U40 pseudouridine synthase TruA (COG0101; EC 5.4.99.12): ATE48_RS04120 (WP_066768081.1, 246 aa)
- TruB, tRNA-U55 pseudouridine synthase TruB (COG0130; EC 5.4.99.25): ATE48_RS10860 (WP_066771359.1, 317 aa)
Not found in this genome: MiaE (COG4445), TcdA (COG1179), Bud32 (COG3642), Pcc1 (COG2892), Trm11 (COG1041), CCA1 (COG1746), Cgi121 (COG1617), Pus10 (COG1258), SEN2 (COG1676), SelU (COG2603), Tan1 (COG1818), Thg1 (COG4021), TiaS (COG1571), TmcA (COG1444), TmcAL (COG1323), Trl1 (COG5324), Trm5 (COG2520), CmoB (COG0500), TrmK (COG2384), TrmY (COG1901), Trm1 (COG1867), Trm10 (COG2419), Trm14 (COG0116), TruD (COG0585), Tyw1 (COG0731), Tyw3 (COG1590),  (COG2117)

Pathway or system: tRNA modification.
